Phospholipid metabolism in Duganella sacchari

Class: Lipid metabolism. Proteins placed by automatic annotation (unreviewed entries).

Member: acyl phosphate:glycerol-3-phosphate acyltransferase (EC 2.3.1.275). Genes: plsY (SAMN05192549_11474, A0A1M7R820)
  an acyl phosphate + sn-glycerol 3-phosphate = a 1-acyl-sn-glycero-3-phosphate + phosphate [RHEA:34075]
Member: phosphate acyltransferase (EC 2.3.1.274). Genes: plsX (SAMN05192549_10458, A0A1M7NMG0)
  a fatty acyl-[ACP] + phosphate = an acyl phosphate + holo-[ACP] [RHEA:42292]
